AGORA2 Vibrio rotiferianus DAT722: Glycerophospholipid metabolism (part 2 of 2)
Organism: Vibrio rotiferianus DAT722
181 reactions and 28 genes.

reaction | equation | compartment | EC | gene rule | PMID
G3PATI14: isotetradecanoyl-glycerol-3-phosphate O-acyltransferase | Glycerol 3-phosphate + proton + fa1coa,Iso-C14:0 CoA Isotetradecanoyl-CoA -> 1-isotetradecanoyl-sn-glycerol 3-phosphate (12-methyl-tridecanoyl, iso-C14) + Coenzyme A | cytosol | 2.3.1.15 | Vibrio_rotiferianus_DAT722__.RAST.CDS.4754 or (Vibrio_rotiferianus_DAT722__.RAST.CDS.2633 and Vibrio_rotiferianus_DAT722__.RAST.CDS.4286) | -
ACOAAGPATI14: isotetradecanoyl-1-acylglycerol-3-phosphate O-acyltransferase | 1-isotetradecanoyl-sn-glycerol 3-phosphate (12-methyl-tridecanoyl, iso-C14) + fa1coa,Iso-C14:0 CoA Isotetradecanoyl-CoA -> Coenzyme A + proton + 1,2-diisotetradecanoyl-sn-glycerol 3-phosphate (12-methyl-tridecanoyl, iso-C14) | cytosol | 2.3.1.51 | Vibrio_rotiferianus_DAT722__.RAST.CDS.1376 or Vibrio_rotiferianus_DAT722__.RAST.CDS.3826 or Vibrio_rotiferianus_DAT722__.RAST.CDS.1904 | -
DASYNI14: isotetradecanoyl-phosphatidate cytidylyltransferase | CTP + proton + 1,2-diisotetradecanoyl-sn-glycerol 3-phosphate (12-methyl-tridecanoyl, iso-C14) -> CDP-1,2-diisotetradecanoylglycerol (12-methyl-tridecanoyl, iso-C14) + Diphosphate | cytosol | 2.7.7.41 | Vibrio_rotiferianus_DAT722__.RAST.CDS.2337 | -
PGSAI14: isotetradecanoyl-CDPdiacylglycerolsn-glycerol-3-phosphate 3-phosphatidyltransferase | CDP-1,2-diisotetradecanoylglycerol (12-methyl-tridecanoyl, iso-C14) + Glycerol 3-phosphate -> CMP + proton + Phosphatidylglycerophosphate (12-methyltridecanoyl, iso-C14) | cytosol | 2.7.8.5 | Vibrio_rotiferianus_DAT722__.RAST.CDS.3473 | -
PGPPI14: isotetradecanoyl-Phosphatidylglycerophosphate phosphohydrolase | Water + Phosphatidylglycerophosphate (12-methyltridecanoyl, iso-C14) -> Phosphatidylglycerol (12-methyltridecanoyl, iso-C14) + hydrogenphosphate | cytosol | 3.1.3.27 | Vibrio_rotiferianus_DAT722__.RAST.CDS.4127 or Vibrio_rotiferianus_DAT722__.RAST.CDS.70 | -
PSSAI14: isotetradecanoyl-CDPdiacylglycerol-serine O-phosphatidyltransferase | CDP-1,2-diisotetradecanoylglycerol (12-methyl-tridecanoyl, iso-C14) + L-serine -> CMP + proton + Phosphatidylserine (12-methyl-tridecanoyl, iso-C14) | cytosol | 2.7.8.8 | Vibrio_rotiferianus_DAT722__.RAST.CDS.4803 | -
PSDI14: isotetradecanoyl-phosphatidylserine decarboxylase | proton + Phosphatidylserine (12-methyl-tridecanoyl, iso-C14) -> Carbon dioxide + Phosphatidylethanolamine (12-methyl-tridecanoyl, iso-C14) | cytosol | 4.1.1.65 | Vibrio_rotiferianus_DAT722__.RAST.CDS.4832 | -
G3PATI15: isopentadecanoyl-glycerol-3-phosphate O-acyltransferase | Glycerol 3-phosphate + proton + fa3coa,Iso-C15:0 CoA Isopentadecanoyl-CoA -> 1-isopentadecanoyl-sn-glycerol 3-phosphate (13-methyl-tetradecanoyl, iso-C15) + Coenzyme A | cytosol | 2.3.1.15 | Vibrio_rotiferianus_DAT722__.RAST.CDS.4754 or (Vibrio_rotiferianus_DAT722__.RAST.CDS.4286 and Vibrio_rotiferianus_DAT722__.RAST.CDS.2633) | -
ACOAAGPATI15: isopentadecanoyl-1-acylglycerol-3-phosphate O-acyltransferase | 1-isopentadecanoyl-sn-glycerol 3-phosphate (13-methyl-tetradecanoyl, iso-C15) + fa3coa,Iso-C15:0 CoA Isopentadecanoyl-CoA -> Coenzyme A + proton + 1,2-diisopentadecanoyl-sn-glycerol 3-phosphate (13-methyl-tetradecanoyl, iso-C15) | cytosol | 2.3.1.51 | Vibrio_rotiferianus_DAT722__.RAST.CDS.1904 or Vibrio_rotiferianus_DAT722__.RAST.CDS.3826 or Vibrio_rotiferianus_DAT722__.RAST.CDS.1376 | -
DASYNI15: isopentadecanoyl-phosphatidate cytidylyltransferase | CTP + proton + 1,2-diisopentadecanoyl-sn-glycerol 3-phosphate (13-methyl-tetradecanoyl, iso-C15) -> CDP-1,2-diisopentadecanoylglycerol (13-methyl-tetradecanoyl, iso-C15) + Diphosphate | cytosol | 2.7.7.41 | Vibrio_rotiferianus_DAT722__.RAST.CDS.2337 | -
PGSAI15: isopentadecanoyl-CDPdiacylglycerolsn-glycerol-3-phosphate 3-phosphatidyltransferase | CDP-1,2-diisopentadecanoylglycerol (13-methyl-tetradecanoyl, iso-C15) + Glycerol 3-phosphate -> CMP + proton + Phosphatidylglycerophosphate (13-methyltetradecanoyl, iso-C15) | cytosol | 2.7.8.5 | Vibrio_rotiferianus_DAT722__.RAST.CDS.3473 | -
PGPPI15: isopentadecanoyl-Phosphatidylglycerophosphate phosphohydrolase | Water + Phosphatidylglycerophosphate (13-methyltetradecanoyl, iso-C15) -> Phosphatidylglycerol (13-methyltetradecanoyl, iso-C15) + hydrogenphosphate | cytosol | 3.1.3.27 | Vibrio_rotiferianus_DAT722__.RAST.CDS.4127 or Vibrio_rotiferianus_DAT722__.RAST.CDS.70 | -
PSSAI15: isopentadecanoyl-CDPdiacylglycerol-serine O-phosphatidyltransferase | CDP-1,2-diisopentadecanoylglycerol (13-methyl-tetradecanoyl, iso-C15) + L-serine -> CMP + proton + Phosphatidylserine (13-methyl-tetradecanoyl, iso-C15) | cytosol | 2.7.8.8 | Vibrio_rotiferianus_DAT722__.RAST.CDS.4803 | -
PSDI15: isopentadecanoyl-phosphatidylserine decarboxylase | proton + Phosphatidylserine (13-methyl-tetradecanoyl, iso-C15) -> Carbon dioxide + Phosphatidylethanolamine (13-methyl-tetradecanoyl, iso-C15) | cytosol | 4.1.1.65 | Vibrio_rotiferianus_DAT722__.RAST.CDS.4832 | -
G3PATI16: isohexadecanoyl-glycerol-3-phosphate O-acyltransferase | Glycerol 3-phosphate + proton + fa6coa,Iso-C16:0 CoA Isohexadecanoyl-CoA -> 1-isohexadecanoyl-sn-glycerol 3-phosphate (14-methyl-pentadecanoyl, iso-C16) + Coenzyme A | cytosol | 2.3.1.15 | Vibrio_rotiferianus_DAT722__.RAST.CDS.4754 or (Vibrio_rotiferianus_DAT722__.RAST.CDS.4286 and Vibrio_rotiferianus_DAT722__.RAST.CDS.2633) | -
ACOAAGPATI16: isohexadecanoyl-1-acylglycerol-3-phosphate O-acyltransferase | 1-isohexadecanoyl-sn-glycerol 3-phosphate (14-methyl-pentadecanoyl, iso-C16) + fa6coa,Iso-C16:0 CoA Isohexadecanoyl-CoA -> Coenzyme A + proton + 1,2-diisohexadecanoyl-sn-glycerol 3-phosphate (14-methyl-pentadecanoyl, iso-C16) | cytosol | 2.3.1.51 | Vibrio_rotiferianus_DAT722__.RAST.CDS.1904 or Vibrio_rotiferianus_DAT722__.RAST.CDS.3826 or Vibrio_rotiferianus_DAT722__.RAST.CDS.1376 | -
DASYNI16: isohexadecanoyl-phosphatidate cytidylyltransferase | CTP + proton + 1,2-diisohexadecanoyl-sn-glycerol 3-phosphate (14-methyl-pentadecanoyl, iso-C16) -> CDP-1,2-diisohexadecanoylglycerol (14-methyl-pentadecanoyl, iso-C16) + Diphosphate | cytosol | 2.7.7.41 | Vibrio_rotiferianus_DAT722__.RAST.CDS.2337 | -
PGSAI16: isohexadecanoyl-CDPdiacylglycerolsn-glycerol-3-phosphate 3-phosphatidyltransferase | CDP-1,2-diisohexadecanoylglycerol (14-methyl-pentadecanoyl, iso-C16) + Glycerol 3-phosphate -> CMP + proton + Phosphatidylglycerophosphate (14-methylpentadecanoyl, iso-C16) | cytosol | 2.7.8.5 | Vibrio_rotiferianus_DAT722__.RAST.CDS.3473 | -
PGPPI16: isohexadecanoyl-Phosphatidylglycerophosphate phosphohydrolase | Water + Phosphatidylglycerophosphate (14-methylpentadecanoyl, iso-C16) -> Phosphatidylglycerol (14-methylpentadecanoyl, iso-C16) + hydrogenphosphate | cytosol | 3.1.3.27 | Vibrio_rotiferianus_DAT722__.RAST.CDS.4127 or Vibrio_rotiferianus_DAT722__.RAST.CDS.70 | -
PSSAI16: isohexadecanoyl-CDPdiacylglycerol-serine O-phosphatidyltransferase | CDP-1,2-diisohexadecanoylglycerol (14-methyl-pentadecanoyl, iso-C16) + L-serine -> CMP + proton + Phosphatidylserine (14-methyl-pentadecanoyl, iso-C16) | cytosol | 2.7.8.8 | Vibrio_rotiferianus_DAT722__.RAST.CDS.4803 | -
PSDI16: isohexadecanoyl-phosphatidylserine decarboxylase | proton + Phosphatidylserine (14-methyl-pentadecanoyl, iso-C16) -> Carbon dioxide + Phosphatidylethanolamine (14-methyl-pentadecanoyl, iso-C16) | cytosol | 4.1.1.65 | Vibrio_rotiferianus_DAT722__.RAST.CDS.4832 | -
G3PATI17: isoheptadecanoyl-glycerol-3-phosphate O-acyltransferase | Glycerol 3-phosphate + fa11coa, Iso-C17:0 CoA Isoheptadecanoyl-CoA -> 1-isoheptadecanoyl-sn-glycerol 3-phosphate (15-methyl-hexadecanoyl, iso-C17) + Coenzyme A | cytosol | 2.3.1.15 | Vibrio_rotiferianus_DAT722__.RAST.CDS.4754 or (Vibrio_rotiferianus_DAT722__.RAST.CDS.2633 and Vibrio_rotiferianus_DAT722__.RAST.CDS.4286) | -
ACOAAGPATI17: isoheptadecanoyl-1-acylglycerol-3-phosphate O-acyltransferase | 1-isoheptadecanoyl-sn-glycerol 3-phosphate (15-methyl-hexadecanoyl, iso-C17) + fa11coa, Iso-C17:0 CoA Isoheptadecanoyl-CoA -> Coenzyme A + 1,2-diisoheptadecanoyl-sn-glycerol 3-phosphate (15-methyl-hexadecanoyl, iso-C17) | cytosol | 2.3.1.51 | Vibrio_rotiferianus_DAT722__.RAST.CDS.1904 or Vibrio_rotiferianus_DAT722__.RAST.CDS.3826 or Vibrio_rotiferianus_DAT722__.RAST.CDS.1376 | -
DASYNI17: isoheptadecanoyl-phosphatidate cytidylyltransferase | CTP + proton + 1,2-diisoheptadecanoyl-sn-glycerol 3-phosphate (15-methyl-hexadecanoyl, iso-C17) -> CDP-1,2-diisoheptadecanoylglycerol (15-methyl-hexadecanoyl, iso-C17) + Diphosphate | cytosol | 2.7.7.41 | Vibrio_rotiferianus_DAT722__.RAST.CDS.2337 | -
PGSAI17: isoheptadecanoyl-CDPdiacylglycerolsn-glycerol-3-phosphate 3-phosphatidyltransferase | CDP-1,2-diisoheptadecanoylglycerol (15-methyl-hexadecanoyl, iso-C17) + Glycerol 3-phosphate -> CMP + proton + Phosphatidylglycerophosphate (15-methyl-hexadecanoyl, iso-C17) | cytosol | 2.7.8.5 | Vibrio_rotiferianus_DAT722__.RAST.CDS.3473 | -
PGPPI17: isoheptadecanoyl-Phosphatidylglycerophosphate phosphohydrolase | Water + Phosphatidylglycerophosphate (15-methyl-hexadecanoyl, iso-C17) -> Phosphatidylglycerol (15-methyl-hexadecanoyl, iso-C17) + hydrogenphosphate | cytosol | 3.1.3.27 | Vibrio_rotiferianus_DAT722__.RAST.CDS.4127 or Vibrio_rotiferianus_DAT722__.RAST.CDS.70 | -
PSSAI17: isoheptadecanoyl-CDPdiacylglycerol-serine O-phosphatidyltransferase | CDP-1,2-diisoheptadecanoylglycerol (15-methyl-hexadecanoyl, iso-C17) + L-serine -> CMP + proton + Phosphatidylserine (15-methyl-hexadecanoyl, iso-C17) | cytosol | 2.7.8.8 | Vibrio_rotiferianus_DAT722__.RAST.CDS.4803 | -
PSDI17: isoheptadecanoyl-phosphatidylserine decarboxylase | proton + Phosphatidylserine (15-methyl-hexadecanoyl, iso-C17) -> Carbon dioxide + Phosphatidylethanolamine (15-methyl-hexadecanoyl, iso-C17) | cytosol | 4.1.1.65 | Vibrio_rotiferianus_DAT722__.RAST.CDS.4832 | -
G3PD1: Glycerol-3-Phosphate Dehydrogenase (NAD) | Glycerol 3-phosphate + Nicotinamide adenine dinucleotide <-> Dihydroxyacetone phosphate + proton + Nicotinamide adenine dinucleotide - reduced | cytosol | 1.1.1.94 | Vibrio_rotiferianus_DAT722__.RAST.CDS.4839 | -
ALKP: Alkaline Phosphatase | Dihydroxyacetone phosphate + Water -> glycerone + hydrogenphosphate | cytosol | 3.1.3.1 | Vibrio_rotiferianus_DAT722__.RAST.CDS.1493 or Vibrio_rotiferianus_DAT722__.RAST.CDS.904 or Vibrio_rotiferianus_DAT722__.RAST.CDS.3706 or Vibrio_rotiferianus_DAT722__.RAST.CDS.2458 | -
G3PD2: glycerol-3-phosphate dehydrogenase (NADP) | Glycerol 3-phosphate + Nicotinamide adenine dinucleotide phosphate -> Dihydroxyacetone phosphate + proton + Nicotinamide adenine dinucleotide phosphate - reduced | cytosol | 1.1.1.94 | Vibrio_rotiferianus_DAT722__.RAST.CDS.4839 | -
G3PD5: glycerol-3-phosphate dehydrogenase (ubiquinone-8) | Glycerol 3-phosphate + Ubiquinone-8 -> Dihydroxyacetone phosphate + Ubiquinol-8 | cytosol | 1.1.99.5 | Vibrio_rotiferianus_DAT722__.RAST.CDS.2194 | -
G3PD6: glycerol-3-phosphate dehydrogenase (menaquinone-8) | Glycerol 3-phosphate + Menaquinone 8 -> Dihydroxyacetone phosphate + Menaquinol 8 | cytosol | 1.1.99.5 | Vibrio_rotiferianus_DAT722__.RAST.CDS.2194 | -
G3PD7: glycerol-3-phosphate dehydrogenase (demethylmenaquinone-8) | 2-Demethylmenaquinone 8 + Glycerol 3-phosphate -> 2-Demethylmenaquinol 8 + Dihydroxyacetone phosphate | cytosol | 1.1.99.5 | Vibrio_rotiferianus_DAT722__.RAST.CDS.2194 | -
G3PD8i: glycerol 3 phosphate dehydrogenase FAD irreversible | Flavin adenine dinucleotide oxidized + Glycerol 3-phosphate -> Dihydroxyacetone phosphate + Flavin adenine dinucleotide reduced | cytosol | - | Vibrio_rotiferianus_DAT722__.RAST.CDS.2194 | -
PSSA140: Phosphatidylserine syntase (n-C14:0) | CDP-1,2-ditetradecanoylglycerol + L-serine -> CMP + proton + phosphatidylserine (ditetradecanoyl, n-C14:0) | cytosol | 2.7.8.8 | Vibrio_rotiferianus_DAT722__.RAST.CDS.4803 | -
PSD140: Phosphatidylserine decarboxylase (n-C14:0) | proton + phosphatidylserine (ditetradecanoyl, n-C14:0) -> Carbon dioxide + phosphatidylethanolamine (ditetradecanoyl, n-C14:0) | cytosol | 4.1.1.65 | Vibrio_rotiferianus_DAT722__.RAST.CDS.4832 | -
DAGK120: diacylglycerol kinase (n-C12:0) | 1,2-Diacyl-sn-glycerol (didodecanoyl, n-C12:0) + ATP -> ADP + proton + 1,2-didodecanoyl-sn-glycerol 3-phosphate | cytosol | 2.7.1.107 | Vibrio_rotiferianus_DAT722__.RAST.CDS.4520 or Vibrio_rotiferianus_DAT722__.RAST.CDS.1359 | -
DAGK140: diacylglycerol kinase (n-C14:0) | 1,2-Diacyl-sn-glycerol (ditetradecanoyl, n-C14:0) + ATP -> ADP + proton + 1,2-ditetradecanoyl-sn-glycerol 3-phosphate | cytosol | 2.7.1.107 | Vibrio_rotiferianus_DAT722__.RAST.CDS.4520 or Vibrio_rotiferianus_DAT722__.RAST.CDS.1359 | -
DAGK141: diacylglycerol kinase (n-C14:1) | 1,2-Diacyl-sn-glycerol (ditetradec-7-enoyl, n-C14:1) + ATP -> ADP + proton + 1,2-ditetradec-7-enoyl-sn-glycerol 3-phosphate | cytosol | 2.7.1.107 | Vibrio_rotiferianus_DAT722__.RAST.CDS.4520 or Vibrio_rotiferianus_DAT722__.RAST.CDS.1359 | -
DAGK160: diacylglycerol kinase (n-C16:0) | 1,2-Diacyl-sn-glycerol (dihexadecanoyl, n-C16:0) + ATP -> ADP + proton + 1,2-dihexadecanoyl-sn-glycerol 3-phosphate | cytosol | 2.7.1.107 | Vibrio_rotiferianus_DAT722__.RAST.CDS.1359 or Vibrio_rotiferianus_DAT722__.RAST.CDS.4520 | -
DAGK161: diacylglycerol kinase (n-C16:1) | 1,2-Diacyl-sn-glycerol (dihexadec-9-enoyl, n-C16:1) + ATP -> ADP + proton + 1,2-dihexadec-9-enoyl-sn-glycerol 3-phosphate | cytosol | 2.7.1.107 | Vibrio_rotiferianus_DAT722__.RAST.CDS.4520 or Vibrio_rotiferianus_DAT722__.RAST.CDS.1359 | -
DAGK180: diacylglycerol kinase (n-C18:0) | 1,2-Diacyl-sn-glycerol (dioctadecanoyl, n-C18:0) + ATP -> ADP + proton + 1,2-dioctadecanoyl-sn-glycerol 3-phosphate | cytosol | 2.7.1.107 | Vibrio_rotiferianus_DAT722__.RAST.CDS.1359 or Vibrio_rotiferianus_DAT722__.RAST.CDS.4520 | -
DAGK181: diacylglycerol kinase (n-C18:1) | 1,2-Diacyl-sn-glycerol (dioctadec-11-enoyl, n-C18:1) + ATP -> ADP + proton + 1,2-dioctadec-11-enoyl-sn-glycerol 3-phosphate | cytosol | 2.7.1.107 | Vibrio_rotiferianus_DAT722__.RAST.CDS.4520 or Vibrio_rotiferianus_DAT722__.RAST.CDS.1359 | -
GPDDA1: Glycerophosphodiester Phosphodiesterase (Glycerophosphocholine) | sn-Glycero-3-phosphocholine + Water -> Choline + Glycerol 3-phosphate + proton | cytosol | 3.1.4.2, 3.1.4.46 | Vibrio_rotiferianus_DAT722__.RAST.CDS.579 or Vibrio_rotiferianus_DAT722__.RAST.CDS.2189 | -
IAHDGK: anteisoheptadecanoyl-Diacylglycerol kinase | 1,2-Dianteisoheptadecanoyl-sn-glycerol + ATP -> ADP + proton + 1,2-dianteisoheptadecanoyl-sn-glycerol 3-phosphate (14-methyl-hexadecanoyl, anteiso-C17) | cytosol | 2.7.1.107 | Vibrio_rotiferianus_DAT722__.RAST.CDS.4520 or Vibrio_rotiferianus_DAT722__.RAST.CDS.1359 | -
IAPDGK: anteisopentadecanoyl-Diacylglycerol kinase | 1,2-Dianteisopentadecanoyl-sn-glycerol + ATP -> ADP + proton + 1,2-dianteisopentadecanoyl-sn-glycerol 3-phosphate (12-methyl-tetradecanoyl, anteiso-C15) | cytosol | 2.7.1.107 | Vibrio_rotiferianus_DAT722__.RAST.CDS.1359 or Vibrio_rotiferianus_DAT722__.RAST.CDS.4520 | -
IHDGK: isoheptadecanoyl-Diacylglycerol kinase | 1,2-Diisoheptadecanoyl-sn-glycerol + ATP -> ADP + proton + 1,2-diisoheptadecanoyl-sn-glycerol 3-phosphate (15-methyl-hexadecanoyl, iso-C17) | cytosol | 2.7.1.107 | Vibrio_rotiferianus_DAT722__.RAST.CDS.1359 or Vibrio_rotiferianus_DAT722__.RAST.CDS.4520 | -
IHXDGK: isohexadecanoyl-Diacylglycerol kinase | 1,2-Diisohexadecanoyl-sn-glycerol + ATP -> ADP + proton + 1,2-diisohexadecanoyl-sn-glycerol 3-phosphate (14-methyl-pentadecanoyl, iso-C16) | cytosol | 2.7.1.107 | Vibrio_rotiferianus_DAT722__.RAST.CDS.4520 or Vibrio_rotiferianus_DAT722__.RAST.CDS.1359 | -
IPDGK: isopentadecanoyl-Diacylglycerol kinase | 1,2-Diisopentadecanoyl-sn-glycerol + ATP -> ADP + proton + 1,2-diisopentadecanoyl-sn-glycerol 3-phosphate (13-methyl-tetradecanoyl, iso-C15) | cytosol | 2.7.1.107 | Vibrio_rotiferianus_DAT722__.RAST.CDS.1359 or Vibrio_rotiferianus_DAT722__.RAST.CDS.4520 | -
ITDGK: isotetradecanoyl-Diacylglycerol kinase | 1,2-Diisotetradecanoyl-sn-glycerol + ATP -> ADP + proton + 1,2-diisotetradecanoyl-sn-glycerol 3-phosphate (12-methyl-tridecanoyl, iso-C14) | cytosol | 2.7.1.107 | Vibrio_rotiferianus_DAT722__.RAST.CDS.1359 or Vibrio_rotiferianus_DAT722__.RAST.CDS.4520 | -
LPLIPAL1E120: Lysophospholipase L1 (2-acylglycerophosphoethanolamine, n-C12:0) | 1-Acyl-sn-glycero-3-phosphoethanolamine (n-C12:0) + Water -> laurate + sn-Glycero-3-phosphoethanolamine + proton | cytosol | 3.1.1.5 | Vibrio_rotiferianus_DAT722__.RAST.CDS.2685 or Vibrio_rotiferianus_DAT722__.RAST.CDS.4780 | -
GPDDA2: Glycerophosphodiester phosphodiesterase (Glycerophosphoethanolamine) | sn-Glycero-3-phosphoethanolamine + Water -> Ethanolamine + Glycerol 3-phosphate + proton | cytosol | 3.1.4.46 | Vibrio_rotiferianus_DAT722__.RAST.CDS.579 or Vibrio_rotiferianus_DAT722__.RAST.CDS.2189 | -
LPLIPAL1E140: Lysophospholipase L1 (2-acylglycerophosphoethanolamine, n-C14:0) | 1-Acyl-sn-glycero-3-phosphoethanolamine (n-C14:0) + Water -> sn-Glycero-3-phosphoethanolamine + proton + tetradecanoate (n-C14:0) | cytosol | 3.1.1.5 | Vibrio_rotiferianus_DAT722__.RAST.CDS.2685 or Vibrio_rotiferianus_DAT722__.RAST.CDS.4780 | -
LPLIPAL1E141: Lysophospholipase L1 (2-acylglycerophosphoethanolamine, n-C14:1) | 1-Acyl-sn-glycero-3-phosphoethanolamine (n-C14:1) + Water -> sn-Glycero-3-phosphoethanolamine + proton + tetradecenoate (n-C14:1) | cytosol | 3.1.1.5 | Vibrio_rotiferianus_DAT722__.RAST.CDS.2685 or Vibrio_rotiferianus_DAT722__.RAST.CDS.4780 | -
LPLIPAL1E160: Lysophospholipase L1 (2-acylglycerophosphoethanolamine, n-C16:0) | 1-Acyl-sn-glycero-3-phosphoethanolamine (n-C16:0) + Water -> sn-Glycero-3-phosphoethanolamine + proton + Hexadecanoate (n-C16:0) | cytosol | 3.1.1.5 | Vibrio_rotiferianus_DAT722__.RAST.CDS.4780 or Vibrio_rotiferianus_DAT722__.RAST.CDS.2685 | -
LPLIPAL1E161: Lysophospholipase L1 (2-acylglycerophosphoethanolamine, n-C16:1) | 1-Acyl-sn-glycero-3-phosphoethanolamine (n-C16:1) + Water -> sn-Glycero-3-phosphoethanolamine + proton + Hexadecenoate (n-C16:1) | cytosol | 3.1.1.5 | Vibrio_rotiferianus_DAT722__.RAST.CDS.4780 or Vibrio_rotiferianus_DAT722__.RAST.CDS.2685 | -
LPLIPAL1E180: Lysophospholipase L1 (2-acylglycerophosphoethanolamine, n-C18:0) | 1-Acyl-sn-glycero-3-phosphoethanolamine (n-C18:0) + Water -> sn-Glycero-3-phosphoethanolamine + proton + octadecanoate (n-C18:0) | cytosol | 3.1.1.5 | Vibrio_rotiferianus_DAT722__.RAST.CDS.2685 or Vibrio_rotiferianus_DAT722__.RAST.CDS.4780 | -
LPLIPAL1E181: Lysophospholipase L1 (2-acylglycerophosphoethanolamine, n-C18:1) | 1-Acyl-sn-glycero-3-phosphoethanolamine (n-C18:1) + Water -> sn-Glycero-3-phosphoethanolamine + proton + octadecenoate (n-C18:1) | cytosol | 3.1.1.5 | Vibrio_rotiferianus_DAT722__.RAST.CDS.2685 or Vibrio_rotiferianus_DAT722__.RAST.CDS.4780 | -
LPLIPAL1G120: Lysophospholipase L1 (2-acylglycerophosphoglycerol, n-C12:0) | 1-Acyl-sn-glycero-3-phosphoglycerol (n-C12:0) + Water -> laurate + Glycerophosphoglycerol + proton | cytosol | 3.1.1.5 | Vibrio_rotiferianus_DAT722__.RAST.CDS.4780 or Vibrio_rotiferianus_DAT722__.RAST.CDS.2685 | -
GPDDA4: Glycerophosphodiester phosphodiesterase (Glycerophosphoglycerol) | Glycerophosphoglycerol + Water -> Glycerol 3-phosphate + Glycerol + proton | cytosol | 3.1.4.46 | Vibrio_rotiferianus_DAT722__.RAST.CDS.2189 or Vibrio_rotiferianus_DAT722__.RAST.CDS.579 | -
LPLIPAL1G140: Lysophospholipase L1 (2-acylglycerophosphoglycerol, n-C14:0) | 1-Acyl-sn-glycero-3-phosphoglycerol (n-C14:0) + Water -> Glycerophosphoglycerol + proton + tetradecanoate (n-C14:0) | cytosol | 3.1.1.5 | Vibrio_rotiferianus_DAT722__.RAST.CDS.4780 or Vibrio_rotiferianus_DAT722__.RAST.CDS.2685 | -
LPLIPAL1G141: Lysophospholipase L1 (2-acylglycerophosphoglycerol, n-C14:1) | 1-Acyl-sn-glycero-3-phosphoglycerol (n-C14:1) + Water -> Glycerophosphoglycerol + proton + tetradecenoate (n-C14:1) | cytosol | 3.1.1.5 | Vibrio_rotiferianus_DAT722__.RAST.CDS.4780 or Vibrio_rotiferianus_DAT722__.RAST.CDS.2685 | -
LPLIPAL1G160: Lysophospholipase L1 (2-acylglycerophosphoglycerol, n-C16:0) | 1-Acyl-sn-glycero-3-phosphoglycerol (n-C16:0) + Water -> Glycerophosphoglycerol + proton + Hexadecanoate (n-C16:0) | cytosol | 3.1.1.5 | Vibrio_rotiferianus_DAT722__.RAST.CDS.4780 or Vibrio_rotiferianus_DAT722__.RAST.CDS.2685 | -
LPLIPAL1G161: Lysophospholipase L1 (2-acylglycerophosphoglycerol, n-C16:1) | 1-Acyl-sn-glycero-3-phosphoglycerol (n-C16:1) + Water -> Glycerophosphoglycerol + proton + Hexadecenoate (n-C16:1) | cytosol | 3.1.1.5 | Vibrio_rotiferianus_DAT722__.RAST.CDS.2685 or Vibrio_rotiferianus_DAT722__.RAST.CDS.4780 | -
LPLIPAL1G180: Lysophospholipase L1 (2-acylglycerophosphoglycerol, n-C18:0) | 1-Acyl-sn-glycero-3-phosphoglycerol (n-C18:0) + Water -> Glycerophosphoglycerol + proton + octadecanoate (n-C18:0) | cytosol | 3.1.1.5 | Vibrio_rotiferianus_DAT722__.RAST.CDS.4780 or Vibrio_rotiferianus_DAT722__.RAST.CDS.2685 | -
LPLIPAL1G181: Lysophospholipase L1 (2-acylglycerophosphoglycerol, n-C18:1) | 1-Acyl-sn-glycero-3-phosphoglycerol (n-C18:1) + Water -> Glycerophosphoglycerol + proton + octadecenoate (n-C18:1) | cytosol | 3.1.1.5 | Vibrio_rotiferianus_DAT722__.RAST.CDS.4780 or Vibrio_rotiferianus_DAT722__.RAST.CDS.2685 | -
LPLIPAL2A120: Lysophospholipase L2 (2-acylglycerophosphotidate, n-C12:0) | 2-dodecanoyl-sn-glycerol 3-phosphate + Water -> laurate + Glycerol 3-phosphate + 2 proton | cytosol | 3.1.1.5 | Vibrio_rotiferianus_DAT722__.RAST.CDS.4780 or Vibrio_rotiferianus_DAT722__.RAST.CDS.2685 | -
LPLIPAL2A140: Lysophospholipase L2 (2-acylglycerophosphotidate, n-C14:0) | 2-tetradecanoyl-sn-glycerol 3-phosphate + Water -> Glycerol 3-phosphate + 2 proton + tetradecanoate (n-C14:0) | cytosol | 3.1.1.5 | Vibrio_rotiferianus_DAT722__.RAST.CDS.4780 or Vibrio_rotiferianus_DAT722__.RAST.CDS.2685 | -
LPLIPAL2A141: Lysophospholipase L2 (2-acylglycerophosphotidate, n-C14:1) | 2-tetradec-7-enoyl-sn-glycerol 3-phosphate + Water -> Glycerol 3-phosphate + 2 proton + tetradecenoate (n-C14:1) | cytosol | 3.1.1.5 | Vibrio_rotiferianus_DAT722__.RAST.CDS.2685 or Vibrio_rotiferianus_DAT722__.RAST.CDS.4780 | -
LPLIPAL2A160: Lysophospholipase L2 (2-acylglycerophosphotidate, n-C16:0) | 2-hexadecanoyl-sn-glycerol 3-phosphate + Water -> Glycerol 3-phosphate + 2 proton + Hexadecanoate (n-C16:0) | cytosol | 3.1.1.5 | Vibrio_rotiferianus_DAT722__.RAST.CDS.2685 or Vibrio_rotiferianus_DAT722__.RAST.CDS.4780 | -
LPLIPAL2A161: Lysophospholipase L2 (2-acylglycerophosphotidate, n-C16:1) | 2-hexadec-9-enoyl-sn-glycerol 3-phosphate + Water -> Glycerol 3-phosphate + 2 proton + Hexadecenoate (n-C16:1) | cytosol | 3.1.1.5 | Vibrio_rotiferianus_DAT722__.RAST.CDS.2685 or Vibrio_rotiferianus_DAT722__.RAST.CDS.4780 | -
LPLIPAL2A180: Lysophospholipase L2 (2-acylglycerophosphotidate, n-C18:0) | 2-octadecanoyl-sn-glycerol 3-phosphate + Water -> Glycerol 3-phosphate + 2 proton + octadecanoate (n-C18:0) | cytosol | 3.1.1.5 | Vibrio_rotiferianus_DAT722__.RAST.CDS.4780 or Vibrio_rotiferianus_DAT722__.RAST.CDS.2685 | -
LPLIPAL2A181: Lysophospholipase L2 (2-acylglycerophosphotidate, n-C18:1) | 2-octadec-11-enoyl-sn-glycerol 3-phosphate + Water -> Glycerol 3-phosphate + 2 proton + octadecenoate (n-C18:1) | cytosol | 3.1.1.5 | Vibrio_rotiferianus_DAT722__.RAST.CDS.4780 or Vibrio_rotiferianus_DAT722__.RAST.CDS.2685 | -
LPLIPAL2E120: Lysophospholipase L2 (2-acylglycerophosphoethanolamine, n-C12:0) | 2-Acyl-sn-glycero-3-phosphoethanolamine (n-C12:0) + Water -> laurate + sn-Glycero-3-phosphoethanolamine + proton | cytosol | 3.1.1.5 | Vibrio_rotiferianus_DAT722__.RAST.CDS.4780 or Vibrio_rotiferianus_DAT722__.RAST.CDS.2685 | -
LPLIPAL2E140: Lysophospholipase L2 (2-acylglycerophosphoethanolamine, n-C14:0) | 2-Acyl-sn-glycero-3-phosphoethanolamine (n-C14:0) + Water -> sn-Glycero-3-phosphoethanolamine + proton + tetradecanoate (n-C14:0) | cytosol | 3.1.1.5 | Vibrio_rotiferianus_DAT722__.RAST.CDS.2685 or Vibrio_rotiferianus_DAT722__.RAST.CDS.4780 | -
LPLIPAL2E141: Lysophospholipase L2 (2-acylglycerophosphoethanolamine, n-C14:1) | 2-Acyl-sn-glycero-3-phosphoethanolamine (n-C14:1) + Water -> sn-Glycero-3-phosphoethanolamine + proton + tetradecenoate (n-C14:1) | cytosol | 3.1.1.5 | Vibrio_rotiferianus_DAT722__.RAST.CDS.4780 or Vibrio_rotiferianus_DAT722__.RAST.CDS.2685 | -
LPLIPAL2E160: Lysophospholipase L2 (2-acylglycerophosphoethanolamine, n-C16:0) | 2-Acyl-sn-glycero-3-phosphoethanolamine (n-C16:0) + Water -> sn-Glycero-3-phosphoethanolamine + proton + Hexadecanoate (n-C16:0) | cytosol | 3.1.1.5 | Vibrio_rotiferianus_DAT722__.RAST.CDS.4780 or Vibrio_rotiferianus_DAT722__.RAST.CDS.2685 | -
LPLIPAL2E161: Lysophospholipase L2 (2-acylglycerophosphoethanolamine, n-C16:1) | 2-Acyl-sn-glycero-3-phosphoethanolamine (n-C16:1) + Water -> sn-Glycero-3-phosphoethanolamine + proton + Hexadecenoate (n-C16:1) | cytosol | 3.1.1.5 | Vibrio_rotiferianus_DAT722__.RAST.CDS.2685 or Vibrio_rotiferianus_DAT722__.RAST.CDS.4780 | -
LPLIPAL2E180: Lysophospholipase L2 (2-acylglycerophosphoethanolamine, n-C18:0) | 2-Acyl-sn-glycero-3-phosphoethanolamine (n-C18:0) + Water -> sn-Glycero-3-phosphoethanolamine + proton + octadecanoate (n-C18:0) | cytosol | 3.1.1.5 | Vibrio_rotiferianus_DAT722__.RAST.CDS.2685 or Vibrio_rotiferianus_DAT722__.RAST.CDS.4780 | -
LPLIPAL2E181: Lysophospholipase L2 (2-acylglycerophosphoethanolamine, n-C18:1) | 2-Acyl-sn-glycero-3-phosphoethanolamine (n-C18:1) + Water -> sn-Glycero-3-phosphoethanolamine + proton + octadecenoate (n-C18:1) | cytosol | 3.1.1.5 | Vibrio_rotiferianus_DAT722__.RAST.CDS.2685 or Vibrio_rotiferianus_DAT722__.RAST.CDS.4780 | -
LPLIPAL2G120: Lysophospholipase L2 (2-acylglycerophosphoglycerol, n-C12:0) | 2-Acyl-sn-glycero-3-phosphoglycerol (n-C12:0) + Water -> laurate + Glycerophosphoglycerol + proton | cytosol | 3.1.1.5 | Vibrio_rotiferianus_DAT722__.RAST.CDS.4780 or Vibrio_rotiferianus_DAT722__.RAST.CDS.2685 | -
LPLIPAL2G140: Lysophospholipase L2 (2-acylglycerophosphoglycerol, n-C14:0) | 2-Acyl-sn-glycero-3-phosphoglycerol (n-C14:0) + Water -> Glycerophosphoglycerol + proton + tetradecanoate (n-C14:0) | cytosol | 3.1.1.5 | Vibrio_rotiferianus_DAT722__.RAST.CDS.2685 or Vibrio_rotiferianus_DAT722__.RAST.CDS.4780 | -
LPLIPAL2G141: Lysophospholipase L2 (2-acylglycerophosphoglycerol, n-C14:1) | 2-Acyl-sn-glycero-3-phosphoglycerol (n-C14:1) + Water -> Glycerophosphoglycerol + proton + tetradecenoate (n-C14:1) | cytosol | 3.1.1.5 | Vibrio_rotiferianus_DAT722__.RAST.CDS.2685 or Vibrio_rotiferianus_DAT722__.RAST.CDS.4780 | -
LPLIPAL2G160: Lysophospholipase L2 (2-acylglycerophosphoglycerol, n-C16:0) | 2-Acyl-sn-glycero-3-phosphoglycerol (n-C16:0) + Water -> Glycerophosphoglycerol + proton + Hexadecanoate (n-C16:0) | cytosol | 3.1.1.5 | Vibrio_rotiferianus_DAT722__.RAST.CDS.2685 or Vibrio_rotiferianus_DAT722__.RAST.CDS.4780 | -
LPLIPAL2G161: Lysophospholipase L2 (2-acylglycerophosphoglycerol, n-C16:1) | 2-Acyl-sn-glycero-3-phosphoglycerol (n-C16:1) + Water -> Glycerophosphoglycerol + proton + Hexadecenoate (n-C16:1) | cytosol | 3.1.1.5 | Vibrio_rotiferianus_DAT722__.RAST.CDS.4780 or Vibrio_rotiferianus_DAT722__.RAST.CDS.2685 | -
LPLIPAL2G180: Lysophospholipase L2 (2-acylglycerophosphoglycerol, n-C18:0) | 2-Acyl-sn-glycero-3-phosphoglycerol (n-C18:0) + Water -> Glycerophosphoglycerol + proton + octadecanoate (n-C18:0) | cytosol | 3.1.1.5 | Vibrio_rotiferianus_DAT722__.RAST.CDS.4780 or Vibrio_rotiferianus_DAT722__.RAST.CDS.2685 | -
LPLIPAL2G181: Lysophospholipase L2 (2-acylglycerophosphoglycerol, n-C18:1) | 2-Acyl-sn-glycero-3-phosphoglycerol (n-C18:1) + Water -> Glycerophosphoglycerol + proton + octadecenoate (n-C18:1) | cytosol | 3.1.1.5 | Vibrio_rotiferianus_DAT722__.RAST.CDS.4780 or Vibrio_rotiferianus_DAT722__.RAST.CDS.2685 | -